One subsystem of EMBL GEMs Enterococcus canis NBRC 100695, a genome-scale metabolic model of Enterococcus canis NBRC 100695: 9 reactions and 11 genes.
The model file names no subsystems; reactions are grouped by the subsystem or pathway that their identifiers have in BiGG, VMH, KEGG or MetaCyc, so a group may be only a fragment of its pathway.

reaction | equation | compartment | EC | gene rule | PMID
Acetate kinase | Acetate + ATP <-> Acetyl phosphate + ADP | cytosol | 2.7.2.15 | WP_067394067.1 | -
Phosphotransacetylase | Acetyl-CoA + Phosphate <-> Acetyl phosphate + CoA | cytosol | 2.3.1.8 | WP_067394434.1 or WP_067395613.1 | -
Alcohol dehydrogenase (ethanol) | Ethanol + NAD+ <-> Acetaldehyde + H+ + NADH | cytosol | 1.1.1.71 | WP_067389906.1 | -
Acetaldehyde dehydrogenase (acetylating) | Acetaldehyde + CoA + NAD+ <-> Acetyl-CoA + H+ + NADH | cytosol | 1.2.1.10 | WP_067389884.1 or WP_067395960.1 | -
D-Lactaldehyde NAD+ oxidoreductase (glutathione-formylating) | Reduced glutathione + D-Lactaldehyde + NAD+ <-> H+ + (R)-S-Lactoylglutathione + NADH | cytosol | - | - | -
D-lactate dehydrogenase | D-Lactate + NAD+ <-> H+ + NADH + Pyruvate | cytosol | 1.1.1.28 | WP_067395428.1 | -
Pyruvate formate lyase | CoA + Pyruvate -> Acetyl-CoA + Formate | cytosol | 2.3.1.54 | WP_067389633.1 | -
Oxaloacetate decarboxylase | H+ + Oxaloacetate -> CO2 + Pyruvate | cytosol | 4.1.1.3 | WP_067391497.1 or WP_067395404.1 or (WP_067391488.1 and WP_067391497.1) | -
Oxaloacetate decarboxylase sodium pump | H+ [cytosol] + 2 Sodium [cytosol] + Oxaloacetate [cytosol] -> CO2 [cytosol] + Pyruvate [cytosol] + 2 Sodium [periplasm] | several | - | - | -

Subsystem: Pyruvate metabolism